Organism: Chionoecetes opilio. Proteins placed by automatic annotation (unreviewed entries).

Other members. Genes: GWK47_020659 (A0A8J4XTK5), GWK47_007241 (A0A8J4Y2V9), GWK47_007240 (A0A8J4Y348)

Pathway: glycogen metabolism (glycan biosynthesis) in Chionoecetes opilio.
